Organism: Candidatus Lokiarchaeum ossiferum, genome GCA_025839675.1 (Asgardarchaeota); 10 of 16 orthologous groups of one pathway present.

- GltA, Citrate synthase (COG0372; EC 2.3.3.16): NEF87_000072 (UYP43787.1, 610 aa)
- AcnA, Aconitase A (COG1048; EC 4.2.1.3): NEF87_000074 (UYP43789.1, 675 aa)
- IcdM, Isocitrate dehydrogenase (COG2838; EC 1.1.1.42): NEF87_000071 (UYP43786.1, 744 aa)
- LeuB, Isocitrate dehydrogenase (COG0473; EC 1.1.1.42): NEF87_003009 (UYP46724.1, 362 aa), NEF87_003475 (UYP47190.1, 361 aa)
- SucD, Succinyl-CoA synthetase, alpha subunit (COG0074; EC 6.2.1.5): NEF87_000072 (UYP43787.1, 610 aa)
- SucC, Succinyl-CoA synthetase, beta subunit (COG0045; EC 6.2.1.5): NEF87_000073 (UYP43788.1, 427 aa)
- SdhA, Succinate dehydrogenase, flavoprotein subunit (COG1053; EC 1.3.5.1): NEF87_003230 (UYP46945.1, 667 aa)
- TtdA, Fumarate hydratase class I, N-terminal domain (COG1951; EC 4.2.1.2): NEF87_001405 (UYP45120.1, 305 aa)
- FumA, Fumarate hydratase class I, C-terminal domain (COG1838; EC 4.2.1.2): NEF87_001404 (UYP45119.1, 183 aa)
- AllD, Malate dehydrogenase (COG2055; EC 1.1.1.37): NEF87_004182 (UYP47897.1, 390 aa)
Not found in this genome: AcnB (COG1049), Icd (COG0538), SucA (COG0567), SdhB/FrdB (COG0479), FumC (COG0114), Mdh (COG0039)

Pathway or system: TCA cycle.
